# Cell cycle organisation > mitosis and meiosis > metaphase to anaphase transition > Anaphase-Promoting Complex/Cyclosome (APC/C)-dependent ubiquitination > APC/C E3 ubiquitin protein ligase complex > catalytic core subcomplex

Organism: Marchantia polymorpha
Source: MapMan bin assignment (PLAZA 5.0)

Cell cycle organisation > mitosis and meiosis > metaphase to anaphase transition > Anaphase-Promoting Complex/Cyclosome (APC/C)-dependent ubiquitination > APC/C E3 ubiquitin protein ligase complex > catalytic core subcomplex > scaffold component APC2 (1):
Mapoly0122s0055

Cell cycle organisation > mitosis and meiosis > metaphase to anaphase transition > Anaphase-Promoting Complex/Cyclosome (APC/C)-dependent ubiquitination > APC/C E3 ubiquitin protein ligase complex > catalytic core subcomplex > component APC10 (1):
Mapoly0106s0034

Identifier: 13.3.3.1.1.3
Parent bin: Cell cycle organisation > mitosis and meiosis > metaphase to anaphase transition > Anaphase-Promoting Complex/Cyclosome (APC/C)-dependent ubiquitination > APC/C E3 ubiquitin protein ligase complex
Child terms with annotated genes: Cell cycle organisation > mitosis and meiosis > metaphase to anaphase transition > Anaphase-Promoting Complex/Cyclosome (APC/C)-dependent ubiquitination > APC/C E3 ubiquitin protein ligase complex > catalytic core subcomplex > scaffold component APC2 (1); Cell cycle organisation > mitosis and meiosis > metaphase to anaphase transition > Anaphase-Promoting Complex/Cyclosome (APC/C)-dependent ubiquitination > APC/C E3 ubiquitin protein ligase complex > catalytic core subcomplex > component APC10 (1)
